EMBL GEMs Psychromonas hadalis ATCC BAA 638: Methionine Metabolism
Organism: Psychromonas hadalis ATCC BAA 638
16 reactions and 14 genes.
The model file names no subsystems; reactions are grouped by the subsystem or pathway that their identifiers have in BiGG, VMH, KEGG or MetaCyc, so a group may be only a fragment of its pathway.

1. Homoserine O trans acetylase (HSERTA), EC 2.3.1.31
   Acetyl-CoA + L-Homoserine ⇌ CoA + O Acetyl L homoserine  (cytosol)

2. O acetylhomoserine  thiol  lyase (AHSERL2), EC 2.5.1.49
   Hydrogen sulfide + O Acetyl L homoserine → Acetate + H+ + L-Homocysteine  (cytosol)
   Genes: WP_022940679.1 or WP_022943093.1

3. Methionine synthase (METS), EC 2.1.1.13
   5-Methyltetrahydrofolate + L-Homocysteine → H+ + L-Methionine + 5,6,7,8-Tetrahydrofolate  (cytosol)
   Genes: WP_022940020.1

4. Methionine adenosyltransferase (METAT), EC 2.5.1.6
   ATP + H2O + L-Methionine → S-Adenosyl-L-methionine + Phosphate + Diphosphate  (cytosol)
   Genes: WP_022942426.1

5. Cytosine 5 methyltransferase (CYTOM), EC 2.1.1.37
   S-Adenosyl-L-methionine + Cytosine ⇌ S-Adenosyl-L-homocysteine + H+ + 5-Methylcytosine  (cytosol)
   Genes: WP_022942629.1

6. S-adenosylhomocysteine nucleosidase (AHCYSNS), EC 3.2.2.9
   S-Adenosyl-L-homocysteine + H2O → Adenine + S-Ribosyl-L-homocysteine  (cytosol)
   Genes: WP_028866348.1

7. S-ribosylhomocysteine cleavage enzyme (RHCCE), EC 4.4.1.21
   S-Ribosyl-L-homocysteine → 4,5-dihydroxy-2,3-pentanedione + L-Homocysteine  (cytosol)
   Genes: WP_022941883.1

8. 4,5-dihydroxy-2,3-pentanedione cyclization (spontaneous) (DHPTDCs)
   4,5-dihydroxy-2,3-pentanedione → H2O + 4-hydroxy-5-methyl-3(2H)-furanone  (cytosol)
   Genes: none (spontaneous)

9. METS (METS_1), EC 2.1.1.13
   5-Methyltetrahydrofolate + L-Homocysteine → L-Methionine + 5,6,7,8-Tetrahydrofolate  (cytosol)
   Genes: WP_022940020.1

10. Methionine oxidation (spontaneous) (METOX1s)
   Hydrogen peroxide + L-Methionine → H2O + L-Methionine Sulfoxide  (cytosol)
   Genes: none (spontaneous)

11. L-methionine-S-oxide reductase (METSOXR1), EC 1.8.4.14
   L-Methionine Sulfoxide + Reduced thioredoxin → H2O + L-Methionine + Oxidized thioredoxin  (cytosol)
   Genes: WP_022942507.1 or WP_022943067.1 or (WP_022940455.1 and WP_022942507.1) or (WP_022941959.1 and WP_022942507.1)

12. Methionine oxidation 2 (spontaneous) (METOX2s)
   Hydrogen peroxide + L-Methionine → H2O + L-methionine-R-sulfoxide  (cytosol)
   Genes: none (spontaneous)

13. L-methionine-R-sulfoxide reductase (METSOXR2), EC 1.8.4.14
   L-methionine-R-sulfoxide + Reduced thioredoxin → H2O + L-Methionine + Oxidized thioredoxin  (cytosol)
   Genes: WP_022943067.1

14. Homoserine O-succinyltransferase (HSST), EC 2.3.1.46
   L-Homoserine + Succinyl-CoA → CoA + O-Succinyl-L-homoserine  (cytosol)
   Genes: WP_028866342.1

15. O-succinylhomoserine lyase (L-cysteine) (SHSL1), EC 2.5.1.48
   L-Cysteine + O-Succinyl-L-homoserine → L-Cystathionine + H+ + Succinate  (cytosol)

16. Cystathionine b-lyase (CYSTL), EC 4.4.1.8
   L-Cystathionine + H2O → L-Homocysteine + Ammonium + Pyruvate  (cytosol)
   Genes: WP_022940800.1 or WP_022941265.1